Heme O biosynthesis in Zhihengliuella halotolerans

Class: Porphyrin-containing compound metabolism. Proteins placed by automatic annotation (unreviewed entries).

Sub-pathway: heme O from protoheme
Step 1 of 1: heme o synthase (EC 2.5.1.141). Genes: ctaB (EV380_1073, A0A4Q8ABG1)
  heme b + (2E,6E)-farnesyl diphosphate + H2O = Fe(II)-heme o + diphosphate [RHEA:28070]
